MapMan bin: Solute transport > carrier-mediated transport > TOC superfamily
Species: Aegilops tauschii
Database: MapMan bin assignment (PLAZA 5.0)
Identifier: 24.2.6
Parent bin: Solute transport > carrier-mediated transport
Child terms with annotated genes: Solute transport > carrier-mediated transport > TOC superfamily > sugar efflux transporter (SWEET) (29); Solute transport > carrier-mediated transport > TOC superfamily > transport protein (TSUP) (6); Solute transport > carrier-mediated transport > TOC superfamily > transport protein (NiCoT) (2)

Solute transport > carrier-mediated transport > TOC superfamily > sugar efflux transporter (SWEET) (29):
AET0Gv20060300, AET0Gv20076300, AET1Gv20128100, AET1Gv20317600, AET1Gv20642700, AET1Gv20869400, AET2Gv20024500, AET2Gv20070100, AET2Gv20070400, AET2Gv20087900, AET2Gv20088100, AET3Gv20555500, AET3Gv20621700, AET3Gv20912500, AET4Gv20140300, AET4Gv20435700, AET4Gv20443500, AET4Gv20481400, AET5Gv20119800, AET6Gv20021100, AET6Gv20380800, AET6Gv20580700, AET6Gv20936200, AET7Gv20373900, AET7Gv20416300,
AET7Gv20643200, AET7Gv21231600, AET7Gv21231800, AET7Gv21293400

Solute transport > carrier-mediated transport > TOC superfamily > transport protein (TSUP) (6):
AET5Gv20462400 AET4Gv20119100 AET0Gv20127700 AET3Gv21222200 AET3Gv20740000 AET7Gv20314500

Solute transport > carrier-mediated transport > TOC superfamily > transport protein (NiCoT) (2):
AET4Gv20667500 AET7Gv20108600
